Organism: Homo sapiens
Evidence: text mining, prediction, high-throughput screens or automatic expansion of pathway diagrams; not curated as such by hand

Text-mined or predicted regulation:
- MBD2 (Methyl-CpG-binding domain protein 2) induces transcription of [this gene product] [ExTRI; PMID 23714058]
- Transcription factors without a cited paper, each regulates transcription of [this gene product]: CEBPA, CTCF, E2F1, EGR1, FOXA1, GATA3, MITF, TP53, ZNF263 [PAZAR, DoRothEA confidence D]; SOX2 [HOCOMOCO, PAZAR, DoRothEA confidence C]

Target: SMO
Identifier: Q99835
Protein name: Protein smoothened